# Ubiquinone and other terpenoid-quinone biosynthesis - Filimonas lacunae
KEGG pathway fln00130
Organism: Filimonas lacunae (Prokaryotes > Bacteria > Bacteroidota > Filimonas)
Genes are placed on KEGG's reference pathway by orthology. The organism may not use every step.
Class: Metabolism > Metabolism of cofactors and vitamins

[Menaquinone biosynthesis, futalosine pathway (module M00930, partly present)]
1. Chorismate => 3-[(1-Carboxyvinyl)oxy]benzoate. Chorismate <=> 3-[(1-Carboxyvinyl)oxy]benzoate + H2O (R10666, EC 4.2.1.151). Catalysed by chorismate dehydratase: FLA_3219.
2. 3-[(1-Carboxyvinyl)oxy]benzoate => 6-Amino-6-deoxyfutalosine. S-Adenosyl-L-methionine + 3-[(1-Carboxyvinyl)oxy]benzoate + H2O <=> 6-Amino-6-deoxyfutalosine + L-Methionine + HCO3- (R10667, EC 2.5.1.120). Catalysed by aminodeoxyfutalosine synthase: FLA_3666.
3. 6-Amino-6-deoxyfutalosine => Futalosine. 6-Amino-6-deoxyfutalosine + H2O <=> Futalosine + Ammonia (R10695, EC 3.5.4.40). Catalysed by aminodeoxyfutalosine deaminase: FLA_6008.
4. Futalosine => Dehypoxanthine futalosine. Reaction R08587. No gene is listed for this step.
5. Dehypoxanthine futalosine => Cyclic dehypoxanthine futalosine. Dehypoxanthine futalosine + S-Adenosyl-L-methionine <=> Cyclic dehypoxanthine futalosine + 5'-Deoxyadenosine + L-Methionine (R08588, EC 1.21.98.1). Catalysed by cyclic dehypoxanthinyl futalosine synthase: FLA_5668.
6. Cyclic dehypoxanthine futalosine => 1,4-Dihydroxy-6-naphthoate. Cyclic dehypoxanthine futalosine <=> 1,4-Dihydroxy-6-naphthoate + Glycerone (R08589, EC 4.1.99.29). Catalysed by 5,8-dihydroxy-2-naphthoate synthase: FLA_0159.

[Further reactions]
* 1,4-Dihydroxy-2-naphthoyl-CoA => 1,4-Dihydroxy-2-naphthoate. 1,4-Dihydroxy-2-naphthoyl-CoA + H2O <=> 1,4-Dihydroxy-2-naphthoate + CoA (R07262, EC 3.1.2.28). Catalysed by 1,4-dihydroxy-2-naphthoyl-CoA hydrolase: FLA_5923.
* 4-Hydroxybenzoate + all-trans-Polyprenyl diphosphate => 4-Hydroxy-3-polyprenylbenzoate. all-trans-Polyprenyl diphosphate + 4-Hydroxybenzoate <=> 4-Hydroxy-3-polyprenylbenzoate + Diphosphate (R05000, EC 2.5.1.39). Catalysed by 4-hydroxybenzoate polyprenyltransferase: FLA_4529.
* 2-Methoxy-6-all-trans-polyprenyl-1,4-benzoquinol => 5-Methoxy-2-methyl-3-(all-trans-polyprenyl)benzene-1,4-diol. S-Adenosyl-L-methionine + 2-Methoxy-6-all-trans-polyprenyl-1,4-benzoquinol <=> S-Adenosyl-L-homocysteine + 5-Methoxy-2-methyl-3-(all-trans-polyprenyl)benzene-1,4-diol (R09737, EC 2.1.1.201). Catalysed by demethylmenaquinone methyltransferase / 2-methoxy-6-polyprenyl-1,4-benzoquinol methylase: FLA_6381.
* Demethylmenaquinol => Menaquinol. Demethylmenaquinol + S-Adenosyl-L-methionine <=> Menaquinol + S-Adenosyl-L-homocysteine (R09736, EC 2.1.1.163). Catalysed by demethylmenaquinone methyltransferase / 2-methoxy-6-polyprenyl-1,4-benzoquinol methylase: FLA_6381.
* 4-Hydroxy-3-polyprenylbenzoate => 2-Polyprenylphenol. 2-Polyprenylphenol + CO2 <=> 4-Hydroxy-3-polyprenylbenzoate (R04985, EC 4.1.1.98). Catalysed by 4-hydroxy-3-polyprenylbenzoate decarboxylase: FLA_4135; flavin prenyltransferase: FLA_4328.
* Phylloquinone => Phylloquinol. Phylloquinone + NADH + H+ <=> Phylloquinol + NAD+ (R03816, EC 1.6.5.2). Catalysed by NAD(P)H dehydrogenase (quinone): FLA_3458; NAD(P)H dehydrogenase (quinone): FLA_2455, FLA_3175, FLA_0025, FLA_0898.
* Menaquinone => Menaquinol. Menaquinone + H+ + NADH <=> Menaquinol + NAD+ (R02964, EC 1.6.5.2). Catalysed by NAD(P)H dehydrogenase (quinone): FLA_3458; NAD(P)H dehydrogenase (quinone): FLA_2455, FLA_3175, FLA_0025, FLA_0898.
* 3-(4-Hydroxyphenyl)pyruvate => Homogentisate. 3-(4-Hydroxyphenyl)pyruvate + Oxygen <=> Homogentisate + CO2 (R02521, EC 1.13.11.27). Catalysed by 4-hydroxyphenylpyruvate dioxygenase: FLA_4256.
* 2-Polyprenyl-6-methoxy-1,4-benzoquinone + S-Adenosyl-L-methionine <=> 2-Polyprenyl-3-methyl-6-methoxy-1,4-benzoquinone + S-Adenosyl-L-homocysteine (R08774). Catalysed by demethylmenaquinone methyltransferase / 2-methoxy-6-polyprenyl-1,4-benzoquinol methylase: FLA_6381.
